Protein homeostasis > proteolysis > protease inhibitor activities > Cystatin protease inhibitor
Vanilla planifolia, MapMan bin assignment (PLAZA 5.0)

Identifier: 19.4.6.5
Parent bin: Protein homeostasis > proteolysis > protease inhibitor activities

Genes assigned to this bin (10):
- HPP92_024483
- HPP92_000745
- HPP92_014273
- HPP92_026796
- HPP92_024487
- HPP92_006095
- HPP92_000771
- HPP92_024485
- HPP92_012548
- HPP92_014276
